Pathway: Glycosylphosphatidylinositol (GPI)-anchor biosynthesis - Rhinopithecus bieti (black snub-nosed monkey)
KEGG pathway rbb00563
Organism: Rhinopithecus bieti (black snub-nosed monkey) (Eukaryotes > Animals > Mammals > Primates)
Genes are placed on KEGG's reference pathway by orthology. The organism may not use every step.
Class: Metabolism > Glycan biosynthesis and metabolism

GPI-anchor remodeling (module M00983, complete in this genome)
(1) C22970 => C22971. C22970 + H2O <=> C22971 + Hexadecanoic acid (R13398, EC 3.-.-.-). Catalysed by GPI inositol-deacylase: PGAP1 (108527826).
(2) C22971 => C22963. C22971 + H2O <=> C22963 + Ethanolamine phosphate (R13399, EC 3.1.-.-). Catalysed by ethanolamine phosphate phosphodiesterase: MPPE1 (108527481), 108535896.
(3) C22963 => C22964. C22963 + H2O <=> C22964 + Unsaturated fatty acid (R13394, EC 3.1.1.-). Catalysed by post-GPI attachment to proteins factor 3: PGAP3 (108527786).
(4) C22964 => C22965. C22964 + Stearoyl-CoA <=> C22965 + CoA (R13396, EC 2.3.1.-). Catalysed by post-GPI attachment to proteins factor 2: PGAP2 (108543754).

GPI-anchor biosynthesis, core oligosaccharide (module M00065, partly present)
(1) 1-Phosphatidyl-D-myo-inositol => (GlcNAc)1 (Ino-P)1. UDP-N-acetyl-D-glucosamine + 1-Phosphatidyl-D-myo-inositol <=> UDP + G00143 (R05916, EC 2.4.1.198). Catalysed by phosphatidylinositol N-acetylglucosaminyltransferase subunit A: PIGA (108539698); phosphatidylinositol N-acetylglucosaminyltransferase subunit H: PIGH (108533718); phosphatidylinositol N-acetylglucosaminyltransferase subunit C: PIGC (108526253); phosphatidylinositol N-acetylglucosaminyltransferase subunit Q: PIGQ (108519417); phosphatidylinositol N-acetylglucosaminyltransferase subunit P: PIGP (108543824); dolichol phosphate-mannose biosynthesis regulatory protein: DPM2 (108542738).
(2) (GlcNAc)1 (Ino-P)1 => (GlcN)1 (Ino-P)1. G00143 + H2O <=> G00144 + Acetate (R05917, EC 3.5.1.89). Catalysed by N-acetylglucosaminylphosphatidylinositol deacetylase: PIGL (108522160).
(3) (GlcN)1 (Ino-P)1 => (GlcN)1 (Ino(acyl)-P)1. G00144 + Palmitoyl-CoA <=> G00145 + CoA (R05918, EC 2.3.-.-). Catalysed by glucosaminylphosphatidylinositol acyltransferase: PIGW (108526289).
(4) (GlcN)1 (Ino(acyl)-P)1 => (GlcN)1 (Ino(acyl)-P)1 (Man)1. Dolichyl phosphate D-mannose + G00145 <=> Dolichyl phosphate + G00146 (R05919, EC 2.4.1.-). Catalysed by GPI mannosyltransferase 1 subunit M: PIGM (108524054); GPI mannosyltransferase 1 subunit X: PIGX (108542249).
(5) (GlcN)1 (Ino(acyl)-P)1 (Man)1 <=> (GlcN)1 (Ino(acyl)-P)1 (Man)2. G00146 + Dolichyl phosphate D-mannose <=> G13128 + Dolichyl phosphate (R12350, EC 2.4.1.-). Catalysed by GPI mannosyltransferase 2: PIGV (108518170).
(6) (GlcN)1 (Ino(acyl)-P)1 (Man)2 <=> (GlcN)1 (Ino(acyl)-P)1 (Man)2 (EtN)1 (P)1. G13128 + Phosphatidylethanolamine <=> G00148 + 1,2-Diacyl-sn-glycerol (R12351, EC 2.7.-.-). Catalysed by GPI ethanolamine phosphate transferase 1: PIGN (108526406).
(7) (GlcN)1 (Ino(acyl)-P)1 (Man)2 (EtN)1 (P)1 => (GlcN)1 (Ino(acyl)-P)1 (Man)3 (EtN)1 (P)1. Dolichyl phosphate D-mannose + G00148 <=> Dolichyl phosphate + G00149 (R05922, EC 2.4.1.-). Catalysed by GPI mannosyltransferase 3: PIGB (108535385).
(8) (GlcN)1 (Ino(acyl)-P)1 (Man)3 (EtN)1 (P)1 => (GlcN)1 (Ino(acyl)-P)1 (Man)3 (EtN)2 (P)2. Phosphatidylethanolamine + G00149 <=> 1,2-Diacyl-sn-glycerol + G13044 (R08107, EC 2.7.-.-). Catalysed by GPI ethanolamine phosphate transferase 2/3 subunit F: PIGF (108522502), 108542401; GPI ethanolamine phosphate transferase 3 subunit O: PIGO (108524472).
(9) (GlcN)1 (Ino(acyl)-P)1 (Man)3 (EtN)2 (P)2 => (GlcN)1 (Ino(acyl)-P)1 (Man)3 (EtN)3 (P)3. Phosphatidylethanolamine + G13044 <=> 1,2-Diacyl-sn-glycerol + G13152 (R12702, EC 2.7.-.-). Catalysed by GPI ethanolamine phosphate transferase 2/3 subunit F: PIGF, 108542401; ethanolamine phosphate transferase 2 subunit G: PIGG (108524381).

Further reactions
* (GlcN)1 (Ino-P)1 => 6-(alpha-D-glucosaminyl)-1D-myo-inositol. G00144 + H2O <=> 6-(alpha-D-glucosaminyl)-1D-myo-inositol + Phosphatidate (R06623, EC 3.1.4.50). Catalysed by glycosylphosphatidylinositol phospholipase D: GPLD1 (108533667).
* Dolichyl phosphate D-mannose + (GlcN)1 (Ino(acyl)-P)1 (Man)3 (EtN)1 (P)1 => (GlcN)1 (Ino(acyl)-P)1 (Man)4 (EtN)1 (P)1. Dolichyl phosphate D-mannose + G00149 <=> Dolichyl phosphate + G00140 (R07129, EC 2.4.1.-). Catalysed by GPI mannosyltransferase 4: NCBP2 (108542261).
* (GlcN)1 (Ino(acyl)-P)1 (Man)4 (EtN)1 (P)1 + Phosphatidylethanolamine => (GlcN)1 (Ino(acyl)-P)1 (Man)4 (EtN)2 (P)2. Phosphatidylethanolamine + G00140 <=> 1,2-Diacyl-sn-glycerol + G00141 (R05923, EC 2.7.-.-). Catalysed by GPI ethanolamine phosphate transferase 2/3 subunit F: PIGF, 108542401; GPI ethanolamine phosphate transferase 3 subunit O: PIGO.
* (GlcN)1 (Ino(acyl)-P)1 (Man)4 (EtN)2 (P)2 + Phosphatidylethanolamine => (GlcN)1 (Ino(acyl)-P)1 (Man)4 (EtN)3 (P)3. Phosphatidylethanolamine + G00141 <=> 1,2-Diacyl-sn-glycerol + G00151 (R05924, EC 2.7.-.-). Catalysed by GPI ethanolamine phosphate transferase 2/3 subunit F: PIGF, 108542401; ethanolamine phosphate transferase 2 subunit G: PIGG.
* C22972 => Hexadecanoic acid + C22966. C22972 + H2O <=> C22966 + Hexadecanoic acid (R12687, EC 3.-.-.-). Catalysed by GPI inositol-deacylase: PGAP1.
* C22966 => C22967. C22966 + H2O <=> C22967 + Unsaturated fatty acid (R13395, EC 3.1.1.-). Catalysed by post-GPI attachment to proteins factor 3: PGAP3.
* (GlcN)1 (Man)3 (EtN)2 (P)2 (protein)1 (Ino-P)1 => (GalNAc)1 (GlcN)1 (Man)3 (EtN)2 (P)2 (protein)1 (Ino-P)1. UDP-N-acetyl-D-galactosamine + G13046 <=> UDP + G13350 (R13390). Catalysed by post-GPI attachment to proteins factor 4: PGAP4 (108537160).
* (GalNAc)1 (GlcN)1 (Man)3 (EtN)2 (P)2 (protein)1 (Ino-P)1 => (Gal)1 (GalNAc)1 (GlcN)1 (Man)3 (EtN)2 (P)2 (protein)1 (Ino-P)1. UDP-D-galactose + G13350 <=> UDP + G13351 (R13391, EC 2.4.1.62). Catalysed by ganglioside galactosyltransferase: B3GALT4 (108540279).

Other genes on the map
* GPAA1 (108536588): GPI-anchor transamidase subunit GAA1 [K05289]
* 108536590: GPI-anchor transamidase subunit GAA1 [K05289]
* PIGK (108533042): GPI-anchor transamidase subunit K [K05290]
* PIGS (108539958): GPI-anchor transamidase subunit S [K05291]
* PIGT (108533355): GPI-anchor transamidase subunit T [K05292]
* PIGU (108533768): GPI-anchor transamidase subunit U [K05293]

Modules complete in this genome
* GPI-anchor remodeling (M00983)
